Glycerolipid metabolism in Oesophagostomum dentatum

Class: Lipid metabolism. Proteins placed by automatic annotation (unreviewed entries).

Other members. Genes: OESDEN_14222 (A0A0B1SS55)
